EMBL GEMs Salegentibacter flavus DSM 17794: Glucan Metabolism
Organism: Salegentibacter flavus DSM 17794
5 reactions and 3 genes.
The model file names no subsystems; reactions are grouped by the subsystem or pathway that their identifiers have in BiGG, VMH, KEGG or MetaCyc, so a group may be only a fragment of its pathway.

reaction | equation | compartment | EC | gene rule | PMID
GLS: Glucan hydrolysis by beta-1,4- and beta-1,3 glucosidase | 3 H2O + Beta-1,3/1,4-glucan (Barley, n=4, Glc beta1->3,4 Glc) => 4 D-Glucose | cytosol | - | WP_093406797.1 or WP_093407452.1 | -
GLS2: Glucan hydrolysis by beta-1,4- and beta-1,3 glucosidase | 5 H2O + Beta-1,3/1,4-glucan (Barley, n=6, Glc beta1->3,4 Glc) => 6 D-Glucose | cytosol | - | WP_093406797.1 or WP_093407452.1 | -
GLS2e: Glucan hydrolysis by beta-1,4- and beta-1,3 glucosidase | 249 H2O + Beta-1,3/1,4-glucan (Barley, n=1500, Glc beta1->3,4 Glc) => 250 Beta-1,3/1,4-glucan (Barley, n=6, Glc beta1->3,4 Glc) | extracellular space | - | WP_093405296.1 | -
GLS3e: Glucan hydrolysis by beta-1,4- and beta-1,3 glucosidase | 309 H2O + Beta-1,3/1,4-glucan (Barley, n=1500, Glc beta1->3,4 Glc) => 180 Beta-1,3/1,4-glucan (Barley, n=4, Glc beta1->3,4 Glc) + 130 Beta-1,3/1,4-glucan (Barley, n=6, Glc beta1->3,4 Glc) | extracellular space | - | WP_093405296.1 | -
GLSe: Glucan hydrolysis by beta-1,4- and beta-1,3 glucosidase | 374 H2O + Beta-1,3/1,4-glucan (Barley, n=1500, Glc beta1->3,4 Glc) => 375 Beta-1,3/1,4-glucan (Barley, n=4, Glc beta1->3,4 Glc) | extracellular space | - | WP_093405296.1 | -

Genes: WP_093406797.1, WP_093407452.1, WP_093405296.1